Coenzyme F0 biosynthesis in Streptomyces adustus

Class: Cofactor biosynthesis. Proteins placed by automatic annotation (unreviewed entries).

Member: 5-amino-6-(D-ribitylamino)uracil--L-tyrosine 4-hydroxyphenyl transferase (EC 2.5.1.147); 7,8-didemethyl-8-hydroxy-5-deazariboflavin synthase (EC 4.3.1.32). Genes: FNH09_31195 (A0A5N8VJZ9)
  5-amino-6-(D-ribitylamino)uracil + L-tyrosine + S-adenosyl-L-methionine = 5-amino-5-(4-hydroxybenzyl)-6-(D-ribitylimino)-5,6-dihydrouracil + 2-iminoacetate + 5'-deoxyadenosine + L-methionine + H(+) [RHEA:55200]
  5-amino-5-(4-hydroxybenzyl)-6-(D-ribitylimino)-5,6-dihydrouracil + S-adenosyl-L-methionine = 7,8-didemethyl-8-hydroxy-5-deazariboflavin + 5'-deoxyadenosine + L-methionine + NH4(+) + H(+) [RHEA:55204]
